MapMan bin: RNA processing > RNA surveillance > exosome complex > associated co-factor activities > regulatory cofactor (RST1)
Species: Zea mays
Database: MapMan bin assignment (PLAZA 5.0)
Identifier: 16.4.1.2.7
Parent bin: RNA processing > RNA surveillance > exosome complex > associated co-factor activities

Genes assigned to this bin (1):
- LOC103649701 (protein RST1)
